One subsystem of EMBL GEMs Insolitispirillum peregrinum DSM 11589, a genome-scale metabolic model of Insolitispirillum peregrinum DSM 11589: 19 reactions and 16 genes.
The model file names no subsystems; reactions are grouped by the subsystem or pathway that their identifiers have in BiGG, VMH, KEGG or MetaCyc, so a group may be only a fragment of its pathway.

reaction | equation | compartment | EC | gene rule | PMID
3-hydroxyisobutyryl-CoA hydrolase | H2O + (S)-3-Hydroxyisobutyryl-CoA => CoA + H+ + 3-Hydroxy-2-methylpropanoate | cytosol | 3.1.2.4 | - | -
3-hydroxyisobutyrate dehydrogenase | NAD+ + 3-Hydroxy-2-methylpropanoate => H+ + NADH + (S)-Methylmalonate semialdehyde | cytosol | 1.1.1.35 | WP_076398704.1 | -
Acetolactate synthase | H+ + 2 Pyruvate => (S)-2-Acetolactate + CO2 | cytosol | 2.2.1.6 | WP_076400310.1 and WP_076400311.1 | -
Ketol-acid reductoisomerase (2,3-dihydroxy-3-methylbutanoate) | (R)-2,3-Dihydroxy-3-methylbutanoate + NADP+ <=> (S)-2-Acetolactate + H+ + NADPH | cytosol | 1.1.1.86 | WP_076400308.1 | -
Acyl CoA dehydrogenase  isobutyryl CoA | O2 + 2 Isobutyryl-CoA => 2 H2O + 2 2-Methylprop-2-enoyl-CoA | cytosol | 1.3.99.2 | WP_076399674.1 | -
Dihydroxy-acid dehydratase (2,3-dihydroxy-3-methylbutanoate) | (R)-2,3-Dihydroxy-3-methylbutanoate => 3-Methyl-2-oxobutanoate + H2O | cytosol | 4.2.1.9 | WP_076398796.1 or WP_076400689.1 | -
2-isopropylmalate synthase | 3-Methyl-2-oxobutanoate + Acetyl-CoA + H2O => 3-Carboxy-3-hydroxy-4-methylpentanoate + CoA + H+ | cytosol | 2.3.3.13 | WP_076401697.1 or WP_084194762.1 | -
2-isopropylmalate hydratase | 2-Isopropylmaleate + H2O <=> 3-Carboxy-3-hydroxy-4-methylpentanoate | cytosol | 4.2.1.33 | WP_076402140.1 or (WP_076402138.1 and WP_076402140.1) | -
Valine transaminase | 2-Oxoglutarate + L-Valine <=> 3-Methyl-2-oxobutanoate + L-Glutamate | cytosol | 2.6.1.6 | WP_076399449.1 or WP_076400803.1 | -
Isoleucine transaminase | 2-Oxoglutarate + L-Isoleucine <=> (S)-3-Methyl-2-oxopentanoate + L-Glutamate | cytosol | 2.6.1.42 | WP_076399449.1 or WP_076400803.1 | -
Leucine transaminase | 2-Oxoglutarate + L-Leucine <=> 4-Methyl-2-oxopentanoate + L-Glutamate | cytosol | 2.6.1.67 | WP_076399449.1 | -
Leucine transaminase (irreversible) | 4-Methyl-2-oxopentanoate + L-Glutamate => 2-Oxoglutarate + L-Leucine | cytosol | 2.6.1.67 | WP_076399449.1 or WP_076399668.1 or WP_076400803.1 | -
3-isopropylmalate dehydrogenase | 3-Carboxy-2-hydroxy-4-methylpentanoate + NAD+ => 3-Carboxy-4-methyl-2-oxopentanoate + H+ + NADH | cytosol | 1.1.1.85 | WP_084195024.1 | -
2-Oxo-4-methyl-3-carboxypentanoate decarboxylation | 3-Carboxy-4-methyl-2-oxopentanoate + H+ => 4-Methyl-2-oxopentanoate + CO2 | cytosol | 1.1.1.85 | none (spontaneous) | -
3-isopropylmalate dehydratase | 3-Carboxy-2-hydroxy-4-methylpentanoate <=> 2-Isopropylmaleate + H2O | cytosol | 4.2.1.33 | WP_076402140.1 or (WP_076402138.1 and WP_076402140.1) | -
L-threonine deaminase | L-Threonine => 2-Oxobutanoate + Ammonium | cytosol | 4.3.1.19 | WP_076400452.1 | -
2-aceto-2-hydroxybutanoate synthase | 2-Oxobutanoate + H+ + Pyruvate => (S)-2-Aceto-2-hydroxybutanoate + CO2 | cytosol | 2.2.1.6 | WP_076400310.1 and WP_076400311.1 | -
Ketol-acid reductoisomerase (2-Acetolactate) | (S)-2-Aceto-2-hydroxybutanoate + H+ + NADPH <=> (R)-2,3-Dihydroxy-3-methylpentanoate + NADP+ | cytosol | 1.1.1.86 | WP_076400308.1 | -
Dihydroxy-acid dehydratase (2,3-dihydroxy-3-methylpentanoate) | (R)-2,3-Dihydroxy-3-methylpentanoate => (S)-3-Methyl-2-oxopentanoate + H2O | cytosol | 4.2.1.9 | WP_076398796.1 or WP_076400689.1 | -

Genes: WP_076400310.1, WP_076400311.1, WP_076399674.1, WP_076398796.1, WP_076400689.1, WP_076398704.1, WP_076399449.1, WP_076400803.1, WP_084195024.1, WP_076402140.1, WP_076402138.1, WP_076401697.1, WP_084194762.1, WP_076400308.1, WP_076399668.1, WP_076400452.1

Subsystem: Valine, leucine, and isoleucine metabolism